Thioridazine Serotonin Antagonist Action Pathway (SMP0126560, PW128160)

Organism: Homo sapiens
Category: Metabolite Pathway / Drug Action

Summary:
Thioridazine is a trifluoro-methyl phenothiazine derivative. Thioridazine blocks postsynaptic mesolimbic dopaminergic D1 and D2 receptors in the brain; blocks alpha-adrenergic effect, depresses the release of hypothalamic and hypophyseal hormones and is believed to depress the reticular activating system thus affecting basal metabolism, body temperature, wakefulness, vasomotor tone, and emesis. Similar to other first-generation or typical antipsychotics, thioridazine is a medication used to treat schizophrenia. Other indications for use include other psychotic disorders, depressive disorders, pediatric behavioral disorders, and geriatric psychoneurotic manifestations. Positive symptoms are believed to manifest as a result of increased levels of dopamine in the mesolimbic pathway. More specifically, thioridazine blocks DA-2 receptors in the mesolimbic pathway, diminishing positive symptoms. Thioridazine is classified as a low potency first-generation antipsychotic, and as such, is relatively sedating. Thioridazine is a substrate of the hepatic enzyme CYP450 2D6 and is also an inhibitor of the same enzyme. The drug also exhibits activity at muscarinic receptors (most notably the M1 receptor), which is most likely the source of its anticholinergic effects (e.g., dry mouth, constipation, etc.), the alpha 1A adrenergic receptor (which may explain its association with orthostatic hypotension), the H1 histamine receptor (probably accounting for much of its sedating effect), and the hERG gene, which is likely responsible for its cardiotoxicity

Reactions among these elements:
1. L-Tryptophan + Tetrahydrobiopterin + Oxygen => 5-Hydroxy-L-tryptophan + 4a-Hydroxytetrahydrobiopterin; catalyst: Tryptophan 5-hydroxylase 1 (TPH1)
2. 5-Hydroxy-L-tryptophan => Serotonin + Carbon dioxide; catalyst: Aromatic-L-amino-acid decarboxylase (DDC)

Proteins:
5-hydroxytryptamine receptor 2A (HTR2A, P28223); Voltage-dependent P/Q-type calcium channel subunit alpha-1A (CACNA1A, O00555); Voltage-dependent L-type calcium channel subunit beta-1 (CACNB1, Q02641); Voltage-dependent calcium channel subunit alpha-2/delta-2 (CACNA2D2, Q9NY47); Synaptic vesicular amine transporter (SLC18A2, Q05940); Sodium-dependent serotonin transporter (SLC6A4, P31645); Tryptophan 5-hydroxylase 1 (TPH1, P17752); Aromatic-L-amino-acid decarboxylase (DDC, P20711)

Compounds and other labels in the diagram:
4a-Hydroxytetrahydrobiopterin; 5-Hydroxy-L-tryptophan; Calcium; Carbon dioxide; Dopamine; L-Tryptophan; Oxygen; Pyridoxal 5'-phosphate; Serotonin; Sodium; Tetrahydrobiopterin; Thioridazine

References:
PMID 29083818, PMID 29126136, PMID 2377472, PMID 7986090, PMID 15489334, PMID 2590185, PMID 1612608, PMID 1540578, PMID 11176968, PMID 10049321, PMID 8898206, PMID 1385409, PMID 1309651, PMID 7916667, PMID 9880589